# Quorum sensing - Mycolicibacterium smegmatis MC2 155
KEGG pathway msm02024
Organism: Mycolicibacterium smegmatis MC2 155 (Prokaryotes > Bacteria > Actinomycetota > Mycolicibacterium)
Derived from the reference map by orthology, which does not show that the pathway is active here.
Class: Cellular Processes > Cellular community - prokaryotes

Quorum sensing (QS) is a regulatory system that allows bacteria to share information about cell density and adjust gene expression accordingly. All QS bacteria produce and release chemical signal molecules called autoinducers (AIs) that increase in concentration as a function of cell density. The most commonly studied AIs belong to one of the following three categories: acylated homoserine lactones, also referred to as AI-1, used by Gram-negative bacteria; peptide signals, used by Gram-positive bacteria; and AI-2, used by both Gram-negative and Gram-positive bacteria. QS can be divided into at least 4 steps: production of AIs by the bacterial cell; release of AIs, either actively or passively, into the surrounding environment; recognition of AIs by specific receptors; and leading to changes in gene regulation once they exceed a threshold concentration. The processes controlled by QS include virulence, competence, conjugation, antibiotic production, motility, sporulation, and biofilm formation.

Genes
- MSMEG_0539: transcriptional regulator, Crp/Fnr family protein [K10914]
- MSMEG_0639: oligopeptide transport ATP-binding protein AppF [K02032]
- MSMEG_0640: oligopeptide transport ATP-binding protein OppD [K02031]
- MSMEG_0641: binding-protein-dependent transport systems inner membrane component [K02033]
- MSMEG_0642: hypothetical ABC transporter permease protein YliD [K02034]
- MSMEG_0643: extracellular solute-binding protein, family protein 5, putative [K02035]
- MSMEG_1084: peptide/opine/nickel uptake family protein ABC transporter, periplasmic substrate-binding protein, putative [K02035]
- MSMEG_1085: dipeptide transport system permease protein DppB [K02033]
- MSMEG_1086: ABC transporter permease protein [K02034]
- MSMEG_1216: ABC-type transport system periplasmic substrate-binding protein [K01999]
- MSMEG_1217: ABC-type transport system ATP-binding protein I [K01996]
- MSMEG_1218: ABC-type transport system ATP-binding protein II [K01995]
- MSMEG_1219: ABC-type transport system permease protein II [K01998]
- MSMEG_1220: ABC-type transport system permease protein I [K01997]
- MSMEG_1344: translocase [K03073]
- MSMEG_1483: preprotein translocase, SecY subunit [K03076]
- MSMEG_1574: glutamate decarboxylase [K01580; EC 4.1.1.15]
- secA (MSMEG_1881): preprotein translocase, SecA subunit [K03070; EC 7.4.2.8]
- ftsY (MSMEG_2424): signal recognition particle-docking protein FtsY [K03110]
- ffh (MSMEG_2430): signal recognition particle protein [K03106; EC 3.6.5.4]
- MSMEG_2525: amino acid permease superfamily protein [K20265]
- MSMEG_2799: phospho-2-dehydro-3-deoxyheptonate aldolase [K01626; EC 2.5.1.54]
- MSMEG_2844: ABC transporter, ATP-binding protein [K02031, K02032]
- MSMEG_2845: ABC transporter permease protein [K02034]
- MSMEG_2846: ABC transporter permease protein [K02033]
- MSMEG_2847: bacterial extracellular solute-binding protein, family protein 5 [K02035]
- yajC (MSMEG_2960): preprotein translocase, YajC subunit [K03210]
- MSMEG_2963: bacterial extracellular solute-binding protein, family protein 5 [K02035]
- ribD (MSMEG_3067): riboflavin biosynthesis protein RibD [K11752; EC 3.5.4.26, 1.1.1.193]
- secG (MSMEG_3087): preprotein translocase, SecG subunit [K03075]
- trpE (MSMEG_3217): anthranilate synthase component I [K01657; EC 4.1.3.27]
- MSMEG_3247: branched-chain amino acid ABC transporter substrate-binding protein [K01999]
- MSMEG_3248: ABC transporter branched chain amino acid transport permease [K01997]
- MSMEG_3249: branched-chain amino acid ABC transporter, permease protein [K01998]
- MSMEG_3250: ABC transporter, ATP-binding protein [K01995]
- MSMEG_3251: branched-chain amino acid ABC transporter ATP-binding protein [K01996]
- MSMEG_3654: ATPase SecA2 [K03070; EC 7.4.2.8]
- MSMEG_3925: AttM/AiiB family protein [K13075; EC 3.1.1.81]
- MSMEG_4098: ABC transporter ATP-binding protein [K02031, K02032]
- MSMEG_4099: ABC transporter permease protein [K02034]
- MSMEG_4100: ABC transporter permease protein [K02033]
- MSMEG_4101: ABC-type transporter, substrate binding protein [K02035]
- MSMEG_4244: 3-deoxy-7-phosphoheptulonate synthase [K01626; EC 2.5.1.54]
- MSMEG_4254: AMP-binding enzyme [K01897; EC 6.2.1.3]
- MSMEG_4354: dipeptide-binding protein of ABC transport system [K02035]
- MSMEG_4355: peptide ABC transporter, permease protein [K02033]
- MSMEG_4356: inner membrane ABC transporter permease protein YddQ [K02034]
- MSMEG_4357: ABC transporter, ATP-binding protein [K02031, K02032]
- MSMEG_4385: ABC transporter oligopeptide binding protein [K02035]
- MSMEG_4386: ABC transporter permease protein [K02033]
- MSMEG_4387: ABC transporter permease protein [K02034]
- MSMEG_4388: ABC transporter ATP-binding protein [K02031, K02032]
- MSMEG_4541: ABC transporter, ATP-binding protein [K02031, K02032]
- MSMEG_4542: oligopeptide transport integral membrane protein [K02034]
- MSMEG_4543: ABC transporter system integral membrane protein [K02033]
- MSMEG_4545: bacterial extracellular solute-binding protein, family protein 5 [K02035]
- MSMEG_4761: ABC transporter ATP-binding protein [K02052]
- MSMEG_4762: ABC transporter binding protein [K02055]
- MSMEG_4763: ABC transporter permease protein [K02054]
- MSMEG_4764: ABC transporter permease protein [K02053]
- MSMEG_5396: KDP operon transcriptional regulatory protein KdpE [K07667]
- MSMEG_6120: peptide transport system ATP-binding protein [K02032]
- MSMEG_6121: dipeptide transport ATP-binding protein DppD [K02031]
- MSMEG_6122: ABC transporter, membrane spanning protein [K02034]
- MSMEG_6123: ABC transporter, membrane spanning protein [K02033]
- MSMEG_6124: putative ABC transporter periplasmic oligopeptide-binding protein [K02035]
- MSMEG_6189: transcriptional regulator, Crp/Fnr family protein [K10914]
- MSMEG_6521: sulfate/thiosulfate import ATP-binding protein CysA 2 [K02052]
- MSMEG_6522: ABC transporter, inner membrane subunit [K02053]
- MSMEG_6523: ABC transporter, membrane spanning protein [K02054]
- MSMEG_6524: ABC Polyamine/Opine/Phosphonate transporter, periplasmic ligand binding protein [K02055]
- MSMEG_6668: ABC transporter, periplasmic substrate-binding protein, putative [K02055]
- MSMEG_6670: ABC transporter, permease protein, putative [K02053]
- MSMEG_6671: sulfate/thiosulfate import ATP-binding protein CysA [K02052]
- MSMEG_6865: ABC transporter solute binding lipoprotein [K02035]
- MSMEG_6866: dipeptide transport system permease protein DppB [K02033]
- MSMEG_6867: oligopeptide ABC transporter integral membrane protein [K02034]
- MSMEG_6876: branched chain amino acid transport ATP-binding protein [K01996]
- MSMEG_6877: branched-chain amino acid transport system ATP-binding protein [K01995]
- MSMEG_6878: inner-membrane translocator [K01998]
- MSMEG_6879: integral membrane protein of the ABC-type Nat permease for neutral amino acids NatD [K01997]
- MSMEG_6880: hydrophobic amino acid ABC transporter, putative [K01999]
- MSMEG_6942: membrane protein OxaA [K03217]

Compounds on the reference map, across all species
Oxygen; Orthophosphate; Sulfate; Succinate semialdehyde; 4-Aminobutanoate; L-Noradrenaline; L-Adrenaline; L-Fucose; N-Butyryl-L-homoserine lactone; N-(3-Oxooctanoyl)homoserine lactone; N-Heptanoylhomoserine lactone; N-(3-Hydroxy-7-cis-tetradecenoyl)homoserine lactone; 2-Heptyl-3-hydroxy-quinolone; AI-2; 3',5'-Cyclic diGMP; CAI-1; N-Acyl-L-homoserine lactone; cis-11-Methyl-2-dodecenoic acid; 2-Heptyl-4(1H)-quinolone; N-(4-Coumaroyl)-L-homoserine lactone; (4S)-4-Hydroxy-5-phosphooxypentane-2,3-dione; N-(3-Hydroxybutanoyl)-L-homoserine lactone; N-Hexanoyl-L-homoserine lactone; N-(3-Oxohexanoyl)-L-homoserine lactone; N-Octanoyl-L-homoserine lactone; N-3-Hydroxyoctanoyl-L-homoserine lactone; N-3-Oxo-dodecanoyl-L-homoserine lactone; cis-2-Dodecenoic acid; AIP-1; CSP; CSP; Blp; SHP2; SHP3; cCF10; iCF10; cAD1; iAD1; ComX pheromone; PhrA pentapeptide; PhrC pentapeptide; PhrE pentapeptide; PhrF pentapeptide; PhrG pentapeptide; PhrH pentapeptide; PhrK pentapeptide; NprX peptide; PapR peptide; AIP-2; AIP-3; AIP-4; AgrD peptide; AgrD1 peptide; GBAP; R-THMF

Related pathways
- Phenazine biosynthesis; Flagellar assembly
